MapMan bin: Chromatin organisation > DNA methylation > RNA-independent DNA methylation > ASI1-AIPP1-EDM2 chromatin silencing regulator complex
Species: Marchantia polymorpha
Database: MapMan bin assignment (PLAZA 5.0)
Identifier: 12.5.2.5
Parent bin: Chromatin organisation > DNA methylation > RNA-independent DNA methylation
Child terms with annotated genes: Chromatin organisation > DNA methylation > RNA-independent DNA methylation > ASI1-AIPP1-EDM2 chromatin silencing regulator complex > component AIPP1/EDM3 (1); Chromatin organisation > DNA methylation > RNA-independent DNA methylation > ASI1-AIPP1-EDM2 chromatin silencing regulator complex > component EDM2 (1)

Chromatin organisation > DNA methylation > RNA-independent DNA methylation > ASI1-AIPP1-EDM2 chromatin silencing regulator complex > component AIPP1/EDM3 (1):
- Mapoly0037s0121

Chromatin organisation > DNA methylation > RNA-independent DNA methylation > ASI1-AIPP1-EDM2 chromatin silencing regulator complex > component EDM2 (1):
Mapoly0028s0116
